Organism: Mycobacterium paraffinicum. Proteins placed by automatic annotation (unreviewed entries).

Sub-pathway: (R)-pantoate from 3-methyl-2-oxobutanoate
Step 1 of 2: 3-methyl-2-oxobutanoate hydroxymethyltransferase (EC 2.1.2.11). Genes: panB (BRW65_13665, A0A1Q4HUR2)
  (6R)-5,10-methylene-5,6,7,8-tetrahydrofolate + 3-methyl-2-oxobutanoate + H2O = 2-dehydropantoate + (6S)-5,6,7,8-tetrahydrofolate [RHEA:11824]
Step 2 of 2: 2-dehydropantoate 2-reductase (EC 1.1.1.169). Genes: BRW65_28965 (A0A1Q4HAF7)
  (R)-pantoate + NADP(+) = 2-dehydropantoate + NADPH + H(+) [RHEA:16233]

Sub-pathway: beta-alanine from L-aspartate
Step 1 of 1: aspartate 1-decarboxylase (EC 4.1.1.11). Genes: panD (BRW65_03645, A0A1Q4I120)
  L-aspartate + H(+) = beta-alanine + CO2 [RHEA:19497]

Sub-pathway: (R)-pantothenate from (R)-pantoate and beta-alanine
Step 1 of 1: pantoate--beta-alanine ligase (AMP-forming) (EC 6.3.2.1). Genes: panC (BRW65_03650, A0A1Q4I122)
  (R)-pantoate + beta-alanine + ATP = (R)-pantothenate + AMP + diphosphate + H(+) [RHEA:10912]

Pathway: (R)-pantothenate biosynthesis (cofactor biosynthesis) in Mycobacterium paraffinicum.
